N(7)-methylguanine-tRNA biosynthesis in Kitasatospora kifunensis

Class: tRNA modification. Proteins placed by automatic annotation (unreviewed entries).

Member: tRNA (guanine(46)-N(7))-methyltransferase (EC 2.1.1.33). Genes: trmB (FHR34_003228, A0A7W7R2J6)
  guanosine(46) in tRNA + S-adenosyl-L-methionine = N(7)-methylguanosine(46) in tRNA + S-adenosyl-L-homocysteine [RHEA:42708]
